Organism: Lysobacter enzymogenes. Proteins placed by automatic annotation (unreviewed entries).

Member: 3-deoxy-8-phosphooctulonate synthase (EC 2.5.1.55). Genes: kdsA (GLE_1485, A0A0S2DEB5)
  D-arabinose 5-phosphate + phosphoenolpyruvate + H2O = 3-deoxy-alpha-D-manno-2-octulosonate-8-phosphate + phosphate [RHEA:14053]
Member: Kdo2-lipid IVA acyltransferase (EC 2.3.1.241). Genes: lpxL (GLE_0801, A0A0S2DCE5)
  an alpha-Kdo-(2->4)-alpha-Kdo-(2->6)-lipid IVA + a fatty acyl-[ACP] = an alpha-Kdo-(2->4)-alpha-Kdo-(2->6)-(acyl)-lipid IVA + holo-[ACP] [RHEA:69396]

Pathway: lipopolysaccharide biosynthesis (bacterial outer membrane biogenesis) in Lysobacter enzymogenes.
